Pyridoxine 5'-phosphate biosynthesis in Microcebus murinus

Class: Cofactor biosynthesis. Proteins placed by automatic annotation (unreviewed entries).

Sub-pathway: pyridoxine 5'-phosphate from D-erythrose 4-phosphate
Step 3 of 5: phosphoserine transaminase (EC 2.6.1.52). Genes: PSAT1 (A0A8C5VVK6)
  O-phospho-L-serine + 2-oxoglutarate = 3-phosphooxypyruvate + L-glutamate [RHEA:14329]
